UDP-N-acetyl-alpha-D-glucosamine biosynthesis in Alicyclobacillus sacchari

Class: Nucleotide-sugar biosynthesis. Proteins placed by automatic annotation (unreviewed entries).

Sub-pathway: UDP-N-acetyl-alpha-D-glucosamine from N-acetyl-alpha-D-glucosamine 1-phosphate
Step 1 of 1: UDP-N-acetylglucosamine diphosphorylase (EC 2.7.7.23); glucosamine-1-phosphate N-acetyltransferase (EC 2.3.1.157). Genes: glmU (C7445_107131, A0A4R8LLY7)
  N-acetyl-alpha-D-glucosamine 1-phosphate + UTP + H(+) = UDP-N-acetyl-alpha-D-glucosamine + diphosphate [RHEA:13509]
  alpha-D-glucosamine 1-phosphate + acetyl-CoA = N-acetyl-alpha-D-glucosamine 1-phosphate + CoA + H(+) [RHEA:13725]
